2490857.3 (emmamglass/ProbioticsAndWomensHealth): Biosynthesis of 12-, 14- and 16-membered macrolides
Organism: Lautropia dentalis
4 reactions and 1 gene.
The model file names no subsystems; reactions are grouped by the subsystem or pathway that their identifiers have in BiGG, VMH, KEGG or MetaCyc, so a group may be only a fragment of its pathway.
Gene identifiers with a prefix, such as sma:SAVERM_943, appear to be sequence matches in KEGG and can belong to other species.

- 5 L-methylmalonyl-CoA + 9 NADPH + 21 H+ + 7 Malonyl-CoA + Isobutyryl-CoA <-> 6,8a-Seco-6,8a-deoxy-5-oxoavermectin ''1b'' aglycone + 6 H2O + 9 NADP + 13 CoA + 12 CO2 in the cytosol. R06483, encoded by sma:SAVERM_943.
- 9 NADPH + 21 H+ + 7 Malonyl-CoA + Isobutyryl-CoA + 5 L-methylmalonyl-CoA <-> 6,8a-Seco-6,8a-deoxy-5-oxoavermectin ''2b'' aglycone + 5 H2O + 9 NADP + 13 CoA + 12 CO2 in the cytosol. R06482, encoded by sma:SAVERM_943.
- 2-Methylbutyryl-CoA + 9 NADPH + 21 H+ + 7 Malonyl-CoA + 5 L-methylmalonyl-CoA <-> 6,8a-Seco-6,8a-deoxy-5-oxoavermectin ''2a'' aglycone + 5 H2O + 9 NADP + 13 CoA + 12 CO2 in the cytosol. R06480, encoded by sma:SAVERM_943.
- 9 NADPH + 21 H+ + 7 Malonyl-CoA + 2-Methylbutyryl-CoA + 5 L-methylmalonyl-CoA <-> 6,8a-Seco-6,8a-deoxy-5-oxoavermectin ''1a'' aglycone + 6 H2O + 9 NADP + 13 CoA + 12 CO2 in the cytosol. R06481, encoded by sma:SAVERM_943.